L-arginine biosynthesis in Candidatus Nitrososphaera gargensis Ga9.2

Class: Amino-acid biosynthesis. Proteins placed by automatic annotation (unreviewed entries).

Sub-pathway: carbamoyl phosphate from bicarbonate
Step 1 of 1: carbamoyl-phosphate synthase (glutamine-hydrolyzing) (EC 6.3.5.5). Genes: carA (Ngar_c22470, K0IKW0)
  hydrogencarbonate + L-glutamine + 2 ATP + H2O = carbamoyl phosphate + L-glutamate + 2 ADP + phosphate + 2 H(+) [RHEA:18633]
  L-glutamine + H2O = L-glutamate + NH4(+) [RHEA:15889]
Step 1 of 1: carbamoyl-phosphate synthase (glutamine-hydrolyzing) (EC 6.3.5.5); carbamoyl-phosphate synthase (ammonia) (EC 6.3.4.16). Genes: carB (Ngar_c22480, K0IJA6)
  hydrogencarbonate + L-glutamine + 2 ATP + H2O = carbamoyl phosphate + L-glutamate + 2 ADP + phosphate + 2 H(+) [RHEA:18633]
  hydrogencarbonate + NH4(+) + 2 ATP = carbamoyl phosphate + 2 ADP + phosphate + 2 H(+) [RHEA:18029]

Sub-pathway: L-arginine from L-ornithine and carbamoyl phosphate
Step 2 of 3: argininosuccinate synthase (EC 6.3.4.5). Genes: argG (Ngar_c29990, K0IM24)
  L-citrulline + L-aspartate + ATP = 2-(N(omega)-L-arginino)succinate + AMP + diphosphate + H(+) [RHEA:10932]
Step 3 of 3: argininosuccinate lyase (EC 4.3.2.1). Genes: argH (Ngar_c14590, K0IF38)
  2-(N(omega)-L-arginino)succinate = fumarate + L-arginine [RHEA:24020]

Not placed at a step:
Member: [amino-group carrier protein]-L-2-aminoadipate 6-kinase (EC 2.7.2.17); [amino-group carrier protein]-L-glutamate 6-kinase (EC 2.7.2.19). Genes: argB (Ngar_c29950, K0IKQ9)
  [amino-group carrier protein]-C-terminal-N-(1,4-dicarboxybutan-1-yl)-L-glutamine + ATP = [amino-group carrier protein]-C-terminal-N-(1-carboxy-5-phosphooxy-5-oxopentan-1-yl)-L-glutamine + ADP [RHEA:41944]
  [amino-group carrier protein]-C-terminal-gamma-(L-glutamyl)-L-glutamate + ATP = [amino-group carrier protein]-C-terminal-gamma-(5-phospho-L-glutamyl)-L-glutamate + ADP [RHEA:52632]
Member: [amino group carrier protein]-lysine hydrolase (EC 3.5.1.130); [amino group carrier protein]-ornithine hydrolase (EC 3.5.1.132). Genes: lysK (Ngar_c14550, K0IAN5)
  [amino-group carrier protein]-C-terminal-gamma-(L-lysyl)-L-glutamate + H2O = [amino-group carrier protein]-C-terminal-L-glutamate + L-lysine [RHEA:48684]
  [amino-group carrier protein]-C-terminal-gamma-(L-ornithyl)-L-glutamate + H2O = [amino-group carrier protein]-C-terminal-L-glutamate + L-ornithine [RHEA:52676]
Member: [amino-group carrier protein]-5-phospho-L-glutamate reductase (EC 1.2.1.106); [amino-group carrier protein]-6-phospho-L-2-aminoadipate reductase (EC 1.2.1.103). Genes: argC (Ngar_c29960, K0INT1)
  [amino-group carrier protein]-C-terminal-gamma-(L-glutamyl-5-semialdehyde)-L-glutamate + phosphate + NADP(+) = [amino-group carrier protein]-C-terminal-gamma-(5-phospho-L-glutamyl)-L-glutamate + NADPH + H(+) [RHEA:52668]
  [amino-group carrier protein]-C-terminal-N-(1-carboxy-5-oxopentan-1-yl)-L-glutamine + phosphate + NADP(+) = [amino-group carrier protein]-C-terminal-N-(1-carboxy-5-phosphooxy-5-oxopentan-1-yl)-L-glutamine + NADPH + H(+) [RHEA:41948]
